Organism: Loigolactobacillus bifermentans DSM 20003. Proteins placed by automatic annotation (unreviewed entries).

Sub-pathway: formate from pyruvate
Step 1 of 1: formate C-acetyltransferase (EC 2.3.1.54). Genes: FC07_GL000848 (A0A0R1GS67)
  formate + acetyl-CoA = pyruvate + CoA [RHEA:11844]

Pathway: pyruvate fermentation (fermentation) in Loigolactobacillus bifermentans DSM 20003.
